A KEGG organism pathway
Organism: Octadecabacter sp. SW4 (Prokaryotes > Bacteria > Alphaproteobacteria > Octadecabacter)
The steps and any description are KEGG's general ones. This genome's genes are matched to them by orthology.

[Reaction sequence 1]
1. 5-Phospho-alpha-D-ribose 1-diphosphate + L-Glutamine => 5-Phosphoribosylamine. 5-Phosphoribosylamine + Diphosphate + L-Glutamate <=> L-Glutamine + 5-Phospho-alpha-D-ribose 1-diphosphate + H2O (R01072, EC 2.4.2.14). Catalysed by amidophosphoribosyltransferase: FTO60_09735.
2. 5-Phosphoribosylamine => 5'-Phosphoribosylglycinamide. ATP + 5-Phosphoribosylamine + Glycine <=> ADP + Orthophosphate + 5'-Phosphoribosylglycinamide (R04144, EC 6.3.4.13). Catalysed by phosphoribosylamine---glycine ligase: purD (FTO60_10900).
3. 5'-Phosphoribosylglycinamide => 5'-Phosphoribosyl-N-formylglycinamide. 10-Formyltetrahydrofolate + 5'-Phosphoribosylglycinamide <=> Tetrahydrofolate + 5'-Phosphoribosyl-N-formylglycinamide (R04325, EC 2.1.2.2). Catalysed by phosphoribosylglycinamide formyltransferase 1: FTO60_06715.
4. 5'-Phosphoribosyl-N-formylglycinamide => 2-(Formamido)-N1-(5'-phosphoribosyl)acetamidine. ATP + 5'-Phosphoribosyl-N-formylglycinamide + L-Glutamine + H2O <=> ADP + Orthophosphate + 2-(Formamido)-N1-(5'-phosphoribosyl)acetamidine + L-Glutamate (R04463, EC 6.3.5.3). Catalysed by phosphoribosylformylglycinamidine synthase subunit PurS: purS (FTO60_06770); phosphoribosylformylglycinamidine synthase subunit PurQ / glutaminase: purQ (FTO60_06780); phosphoribosylformylglycinamidine synthase subunit PurL: purL (FTO60_08550).
5. 2-(Formamido)-N1-(5'-phosphoribosyl)acetamidine => Aminoimidazole ribotide. ATP + 2-(Formamido)-N1-(5'-phosphoribosyl)acetamidine <=> ADP + Orthophosphate + Aminoimidazole ribotide (R04208, EC 6.3.3.1). Catalysed by phosphoribosylformylglycinamidine cyclo-ligase: FTO60_06710.
6. Aminoimidazole ribotide => 5-Carboxyamino-1-(5-phospho-D-ribosyl)imidazole. ATP + Aminoimidazole ribotide + HCO3- <=> ADP + Orthophosphate + 5-Carboxyamino-1-(5-phospho-D-ribosyl)imidazole (R07404, EC 6.3.4.18). Catalysed by 5-(carboxyamino)imidazole ribonucleotide synthase: FTO60_13105.
7. 5-Carboxyamino-1-(5-phospho-D-ribosyl)imidazole <=> 1-(5-Phospho-D-ribosyl)-5-amino-4-imidazolecarboxylate (R07405, EC 5.4.99.18). Catalysed by 5-(carboxyamino)imidazole ribonucleotide mutase: purE (FTO60_13100).
8. 1-(5-Phospho-D-ribosyl)-5-amino-4-imidazolecarboxylate <=> 1-(5'-Phosphoribosyl)-5-amino-4-(N-succinocarboxamide)-imidazole. ATP + 1-(5-Phospho-D-ribosyl)-5-amino-4-imidazolecarboxylate + L-Aspartate <=> ADP + Orthophosphate + 1-(5'-Phosphoribosyl)-5-amino-4-(N-succinocarboxamide)-imidazole (R04591, EC 6.3.2.6). Catalysed by phosphoribosylaminoimidazole-succinocarboxamide synthase: FTO60_06765.
9. 1-(5'-Phosphoribosyl)-5-amino-4-(N-succinocarboxamide)-imidazole <=> 1-(5'-Phosphoribosyl)-5-amino-4-imidazolecarboxamide. 1-(5'-Phosphoribosyl)-5-amino-4-(N-succinocarboxamide)-imidazole <=> Fumarate + 1-(5'-Phosphoribosyl)-5-amino-4-imidazolecarboxamide (R04559, EC 4.3.2.2). Catalysed by adenylosuccinate lyase: FTO60_09510.
10. 1-(5'-Phosphoribosyl)-5-amino-4-imidazolecarboxamide => 1-(5'-Phosphoribosyl)-5-formamido-4-imidazolecarboxamide. 10-Formyltetrahydrofolate + 1-(5'-Phosphoribosyl)-5-amino-4-imidazolecarboxamide <=> Tetrahydrofolate + 1-(5'-Phosphoribosyl)-5-formamido-4-imidazolecarboxamide (R04560, EC 2.1.2.3). Catalysed by phosphoribosylaminoimidazolecarboxamide formyltransferase / IMP cyclohydrolase: purH (FTO60_14935).
11. 1-(5'-Phosphoribosyl)-5-formamido-4-imidazolecarboxamide <=> IMP. IMP + H2O <=> 1-(5'-Phosphoribosyl)-5-formamido-4-imidazolecarboxamide (R01127, EC 3.5.4.10). Catalysed by phosphoribosylaminoimidazolecarboxamide formyltransferase / IMP cyclohydrolase: purH.

[Reaction sequence 2 (genes listed for only part of it)]
1. AMP => IMP. Reaction R00181. No gene is listed for this step.
2. IMP => Inosine. IMP + H2O <=> Inosine + Orthophosphate (R01126, EC 3.1.3.5). Catalysed by 5'/3'-nucleotidase: surE (FTO60_09755); 5'-nucleotidase / UDP-sugar diphosphatase: FTO60_03925.
3. From the substrate of step 1: AMP => Adenosine. AMP + H2O <=> Adenosine + Orthophosphate (R00183, EC 3.1.3.5). Catalysed by 5'/3'-nucleotidase: surE; 5'-nucleotidase / UDP-sugar diphosphatase: FTO60_03925.
4. Adenosine => Inosine. Adenosine + H2O <=> Inosine + Ammonia (R01560, EC 3.5.4.4). Catalysed by adenosine deaminase: FTO60_03815; purine-nucleoside/S-methyl-5'-thioadenosine phosphorylase / adenosine deaminase: pgeF (FTO60_13060).
5. Inosine <=> Hypoxanthine. Inosine + Orthophosphate <=> Hypoxanthine + alpha-D-Ribose 1-phosphate (R01863, EC 2.4.2.1). Catalysed by purine-nucleoside phosphorylase: FTO60_13660; purine-nucleoside phosphorylase: deoD (FTO60_13730); purine-nucleoside/S-methyl-5'-thioadenosine phosphorylase / adenosine deaminase: pgeF.
6. Hypoxanthine => Xanthine. Hypoxanthine + NAD+ + H2O <=> Xanthine + NADH + H+ (R01768, EC 1.17.1.4). Catalysed by xanthine dehydrogenase small subunit: FTO60_13380; xanthine dehydrogenase large subunit: xdhB (FTO60_13385).
7. Xanthine => Urate. Xanthine + NAD+ + H2O <=> Urate + NADH + H+ (R02103, EC 1.17.1.4). Catalysed by xanthine dehydrogenase small subunit: FTO60_13380; xanthine dehydrogenase large subunit: xdhB.

[Reaction sequence 3]
1. IMP => Xanthosine 5'-phosphate. IMP + NAD+ + H2O <=> Xanthosine 5'-phosphate + NADH + H+ (R01130, EC 1.1.1.205). Catalysed by IMP dehydrogenase: guaB (FTO60_08050).
2. Xanthosine 5'-phosphate => GMP. ATP + Xanthosine 5'-phosphate + Ammonia <=> AMP + Diphosphate + GMP (R01230, EC 6.3.5.2). Catalysed by GMP synthase (glutamine-hydrolysing): guaA (FTO60_07800), FTO60_11170. Alternatively: ATP + Xanthosine 5'-phosphate + L-Glutamine + H2O <=> AMP + Diphosphate + GMP + L-Glutamate (R01231, EC 6.3.5.2). Catalysed by GMP synthase (glutamine-hydrolysing): guaA, FTO60_11170.
3. GMP <=> GDP. ATP + GMP <=> ADP + GDP (R00332, EC 2.7.4.8). Catalysed by guanylate kinase: FTO60_07600.
4. GDP <=> GTP. ATP + GDP <=> ADP + GTP (R00330, EC 2.7.4.6). Catalysed by nucleoside-diphosphate kinase: FTO60_06555.

[Reaction sequence 4]
1. IMP => N6-(1,2-Dicarboxyethyl)-AMP. GTP + IMP + L-Aspartate <=> GDP + Orthophosphate + N6-(1,2-Dicarboxyethyl)-AMP (R01135, EC 6.3.4.4). Catalysed by adenylosuccinate synthase: FTO60_04920.
2. N6-(1,2-Dicarboxyethyl)-AMP => AMP. N6-(1,2-Dicarboxyethyl)-AMP <=> Fumarate + AMP (R01083, EC 4.3.2.2). Catalysed by adenylosuccinate lyase: FTO60_09510.
3. AMP <=> ADP. ATP + AMP <=> 2 ADP (R00127, EC 2.7.4.3). Catalysed by adenylate kinase: FTO60_01825.
4. ADP <=> ATP. ATP + NDP <=> ADP + Nucleoside triphosphate (R00331, EC 2.7.4.6). Catalysed by nucleoside-diphosphate kinase: FTO60_06555.

[Reaction sequence 5]
1. GMP => Guanosine. GMP + H2O <=> Guanosine + Orthophosphate (R01227, EC 3.1.3.5). Catalysed by 5'/3'-nucleotidase: surE; 5'-nucleotidase / UDP-sugar diphosphatase: FTO60_03925.
2. Guanosine <=> Guanine. Guanosine + Orthophosphate <=> Guanine + alpha-D-Ribose 1-phosphate (R02147, EC 2.4.2.1). Catalysed by purine-nucleoside phosphorylase: FTO60_13660; purine-nucleoside phosphorylase: deoD; purine-nucleoside/S-methyl-5'-thioadenosine phosphorylase / adenosine deaminase: pgeF.
3. Guanine => Xanthine. Guanine + H2O <=> Xanthine + Ammonia (R01676, EC 3.5.4.3). Catalysed by guanine deaminase: guaD (FTO60_11200).
4. Xanthine => Urate. Reaction R02103 (FTO60_13380, xdhB), as in step 7 of reaction sequence 2.

[Reaction sequence 6]
1. ADP => dADP. dADP + Thioredoxin disulfide + H2O <=> Thioredoxin + ADP (R02017, EC 1.17.4.1). Catalysed by ribonucleoside-diphosphate reductase alpha chain: FTO60_08300, FTO60_13325.
2. dADP <=> dATP. ATP + dADP <=> ADP + dATP (R01137, EC 2.7.4.6). Catalysed by nucleoside-diphosphate kinase: FTO60_06555.
3. New starting compound: GDP => dGDP. dGDP + Thioredoxin disulfide + H2O <=> GDP + Thioredoxin (R02019, EC 1.17.4.1). Catalysed by ribonucleoside-diphosphate reductase alpha chain: FTO60_08300, FTO60_13325.
4. dGDP <=> dGTP. ATP + dGDP <=> ADP + dGTP (R01857, EC 2.7.4.6). Catalysed by nucleoside-diphosphate kinase: FTO60_06555.
5. New starting compound: CDP => dCDP. dCDP + Thioredoxin disulfide + H2O <=> Thioredoxin + CDP (R02024, EC 1.17.4.1). Catalysed by ribonucleoside-diphosphate reductase alpha chain: FTO60_08300, FTO60_13325.
6. dCDP => dCTP. ATP + dCDP <=> ADP + dCTP (R02326, EC 2.7.4.6). Catalysed by nucleoside-diphosphate kinase: FTO60_06555.
7. New starting compound: UDP => dUDP. dUDP + Thioredoxin disulfide + H2O <=> Thioredoxin + UDP (R02018, EC 1.17.4.1). Catalysed by ribonucleoside-diphosphate reductase alpha chain: FTO60_08300, FTO60_13325.
8. dUDP => dUTP. ATP + dUDP <=> ADP + dUTP (R02331, EC 2.7.4.6). Catalysed by nucleoside-diphosphate kinase: FTO60_06555.

[Further reactions]
- 5-Hydroxyisourate => 5-Hydroxy-2-oxo-4-ureido-2,5-dihydro-1H-imidazole-5-carboxylate. 5-Hydroxyisourate + H2O <=> 5-Hydroxy-2-oxo-4-ureido-2,5-dihydro-1H-imidazole-5-carboxylate (R06601, EC 3.5.2.17). Catalysed by 5-hydroxyisourate hydrolase: uraH (FTO60_12325).
- (S)-Allantoin <=> Allantoate. (S)-Allantoin + H2O <=> Allantoate (R02425, EC 3.5.2.5). Catalysed by allantoinase: puuE (FTO60_12320).
- D-Ribose 5-phosphate => 5-Phospho-alpha-D-ribose 1-diphosphate. ATP + D-Ribose 5-phosphate <=> AMP + 5-Phospho-alpha-D-ribose 1-diphosphate (R01049, EC 2.7.6.1). Catalysed by ribose-phosphate pyrophosphokinase: FTO60_13185.
- 1-(5'-Phosphoribosyl)-5-amino-4-imidazolecarboxamide <=> 5-Amino-4-imidazolecarboxyamide. 1-(5'-Phosphoribosyl)-5-amino-4-imidazolecarboxamide + Diphosphate <=> 5-Amino-4-imidazolecarboxyamide + 5-Phospho-alpha-D-ribose 1-diphosphate (R04378, EC 2.4.2.7). Catalysed by adenine phosphoribosyltransferase: FTO60_11920.
- AMP => Adenine. AMP + H2O <=> Adenine + D-Ribose 5-phosphate (R00182, EC 3.2.2.4). Catalysed by AMP nucleosidase: FTO60_15570.
- Adenine => Hypoxanthine. Adenine + H2O <=> Hypoxanthine + Ammonia (R01244, EC 3.5.4.2). Catalysed by adenine deaminase: ade (FTO60_10140).
- Hypoxanthine => IMP. IMP + Diphosphate <=> Hypoxanthine + 5-Phospho-alpha-D-ribose 1-diphosphate (R01132, EC 2.4.2.8). Catalysed by hypoxanthine phosphoribosyltransferase: hpt (FTO60_07750).
- Adenine <=> Deoxyadenosine. Deoxyadenosine + Orthophosphate <=> Adenine + 2-Deoxy-D-ribose 1-phosphate (R02557, EC 2.4.2.1). Catalysed by purine-nucleoside phosphorylase: FTO60_13660; purine-nucleoside phosphorylase: deoD.
- dAMP <=> dADP. ATP + dAMP <=> ADP + dADP (R01547, EC 2.7.4.3). Catalysed by adenylate kinase: FTO60_01825.
- dAMP <=> Deoxyadenosine. dAMP + H2O <=> Deoxyadenosine + Orthophosphate (R02088, EC 3.1.3.5, 3.1.3.89). Catalysed by 5'/3'-nucleotidase: surE; 5'-nucleotidase: FTO60_16185; 5'-nucleotidase / UDP-sugar diphosphatase: FTO60_03925.
- Deoxyadenosine => Deoxyinosine. Deoxyadenosine + H2O <=> Deoxyinosine + Ammonia (R02556, EC 3.5.4.4). Catalysed by adenosine deaminase: FTO60_03815.
- Deoxyinosine <=> Hypoxanthine. Deoxyinosine + Orthophosphate <=> Hypoxanthine + 2-Deoxy-D-ribose 1-phosphate (R02748, EC 2.4.2.1). Catalysed by purine-nucleoside phosphorylase: FTO60_13660; purine-nucleoside phosphorylase: deoD.
- AMP <=> Adenine. AMP + Diphosphate <=> Adenine + 5-Phospho-alpha-D-ribose 1-diphosphate (R00190, EC 2.4.2.7). Catalysed by adenine phosphoribosyltransferase: FTO60_11920.
- Adenosine <=> Adenine. Adenosine + Orthophosphate <=> Adenine + alpha-D-Ribose 1-phosphate (R01561, EC 2.4.2.1). Catalysed by purine-nucleoside phosphorylase: FTO60_13660; purine-nucleoside phosphorylase: deoD; purine-nucleoside/S-methyl-5'-thioadenosine phosphorylase / adenosine deaminase: pgeF.
- Xanthine => Xanthosine 5'-phosphate. Xanthosine 5'-phosphate + Diphosphate <=> Xanthine + 5-Phospho-alpha-D-ribose 1-diphosphate (R02142, EC 2.4.2.22, 2.4.2.8). Catalysed by hypoxanthine phosphoribosyltransferase: hpt; xanthine phosphoribosyltransferase: FTO60_08350.
- Xanthosine 5'-phosphate => Xanthosine. Xanthosine 5'-phosphate + H2O <=> Xanthosine + Orthophosphate (R02719, EC 3.1.3.5). Catalysed by 5'/3'-nucleotidase: surE; 5'-nucleotidase / UDP-sugar diphosphatase: FTO60_03925.
- Xanthosine <=> Xanthine. Xanthosine + Orthophosphate <=> Xanthine + alpha-D-Ribose 1-phosphate (R02297, EC 2.4.2.1). Catalysed by purine-nucleoside phosphorylase: FTO60_13660; purine-nucleoside phosphorylase: deoD.
- (S)-Ureidoglycine => (S)-Ureidoglycolate. (S)-Ureidoglycine + H2O <=> (S)-Ureidoglycolate + Ammonia (R05554, EC 3.5.3.26). Catalysed by (S)-ureidoglycine aminohydrolase: FTO60_12275.
- (S)-Ureidoglycolate <=> Urea + Glyoxylate. (S)-Ureidoglycolate <=> Glyoxylate + Urea (R00776, EC 4.3.2.3). Catalysed by ureidoglycolate lyase: FTO60_12315.
- Urea => HCO3- + Ammonia. Urea + 2 H2O <=> HCO3- + 2 Ammonia (R13420, EC 3.5.1.5). Catalysed by urease subunit alpha: ureC (FTO60_02105); urease subunit beta: FTO60_02100; urease subunit gamma: FTO60_02095.
- Carbamoyl phosphate => HCO3- + Ammonia. ATP + Ammonia + HCO3- <=> ADP + Carbamoyl phosphate + H2O (R00150, EC 2.7.2.2). Catalysed by carbamate kinase: arcC (FTO60_05955).
- ATP => AMP. ATP + H2O <=> AMP + Diphosphate (R00087, EC 3.6.1.9). Catalysed by nucleoside triphosphate diphosphatase: mazG (FTO60_06450).
- 3',5'-Cyclic AMP => AMP. 3',5'-Cyclic AMP + H2O <=> AMP (R00191, EC 3.1.4.53). Catalysed by 3',5'-cyclic-AMP phosphodiesterase: FTO60_05165.
- Guanine => GMP. GMP + Diphosphate <=> Guanine + 5-Phospho-alpha-D-ribose 1-diphosphate (R01229, EC 2.4.2.22, 2.4.2.8). Catalysed by hypoxanthine phosphoribosyltransferase: hpt; xanthine phosphoribosyltransferase: FTO60_08350.
- dGTP => dGMP. dGTP + H2O <=> dGMP + Diphosphate (R01855, EC 3.6.1.-). Catalysed by XTP/dITP diphosphohydrolase: rdgB (FTO60_16030).
- dGMP <=> Deoxyguanosine. dGMP + H2O <=> Deoxyguanosine + Orthophosphate (R01968, EC 3.1.3.5, 3.1.3.89). Catalysed by 5'/3'-nucleotidase: surE; 5'-nucleotidase: FTO60_16185; 5'-nucleotidase / UDP-sugar diphosphatase: FTO60_03925.
- dGMP <=> dGDP. ATP + dGMP <=> ADP + dGDP (R02090, EC 2.7.4.8). Catalysed by guanylate kinase: FTO60_07600.
- N6-Succino-2-amino-2'-deoxyadenylate => dZMP. N6-Succino-2-amino-2'-deoxyadenylate <=> dZMP + Fumarate (R12851, EC 4.3.2.2). Catalysed by adenylosuccinate lyase: FTO60_09510.
- dZMP => dZDP. dZMP + ATP <=> dZDP + ADP (R12852, EC 2.7.4.8). Catalysed by guanylate kinase: FTO60_07600.
- dZDP => dZTP. dZDP + ATP <=> dZTP + ADP (R12853, EC 2.7.4.6). Catalysed by nucleoside-diphosphate kinase: FTO60_06555.
- Deoxyguanosine <=> Guanine. Deoxyguanosine + Orthophosphate <=> Guanine + 2-Deoxy-D-ribose 1-phosphate (R01969, EC 2.4.2.1). Catalysed by purine-nucleoside phosphorylase: FTO60_13660; purine-nucleoside phosphorylase: deoD.
- dGTP => Deoxyguanosine. dGTP + H2O <=> Deoxyguanosine + Triphosphate (R01856, EC 3.1.5.1). Catalysed by dGTPase: FTO60_08990.
- GTP => GMP. GTP + H2O <=> GMP + Diphosphate (R00426, EC 3.6.1.9). Catalysed by nucleoside triphosphate diphosphatase: mazG.
- GTP => Guanosine 3'-diphosphate 5'-triphosphate. ATP + GTP <=> AMP + Guanosine 3'-diphosphate 5'-triphosphate (R00429, EC 2.7.6.5). Catalysed by GTP diphosphokinase / guanosine-3',5'-bis(diphosphate) 3'-diphosphatase: FTO60_01275.
- Guanosine 3'-diphosphate 5'-triphosphate <=> Guanosine 3',5'-bis(diphosphate). Guanosine 3'-diphosphate 5'-triphosphate + H2O <=> Guanosine 3',5'-bis(diphosphate) + Orthophosphate (R03409, EC 3.6.1.11, 3.6.1.40). Catalysed by exopolyphosphatase / guanosine-5'-triphosphate,3'-diphosphate pyrophosphatase: FTO60_07275, FTO60_04565.
- Guanosine 3',5'-bis(diphosphate) <=> GDP. Guanosine 3',5'-bis(diphosphate) + H2O <=> GDP + Diphosphate (R00336, EC 3.1.7.2). Catalysed by GTP diphosphokinase / guanosine-3',5'-bis(diphosphate) 3'-diphosphatase: FTO60_01275.
- IDP <=> ITP. ATP + IDP <=> ADP + ITP (R00722, EC 2.7.4.6). Catalysed by nucleoside-diphosphate kinase: FTO60_06555.
- ITP => IMP. ITP + H2O <=> IMP + Diphosphate (R00720, EC 3.6.1.66). Catalysed by XTP/dITP diphosphohydrolase: rdgB; nucleoside triphosphate diphosphatase: mazG.
- ADP-ribose => D-Ribose 5-phosphate. ADP-ribose + H2O <=> AMP + D-Ribose 5-phosphate (R01054, EC 3.6.1.13, 3.6.1.-). Catalysed by ADP-ribose diphosphatase: FTO60_06930.
- alpha-D-Ribose 1-phosphate <=> D-Ribose 5-phosphate (R01057, EC 5.4.2.2, 5.4.2.7). Catalysed by phosphoglucomutase: FTO60_10230; phosphopentomutase: FTO60_03810.
- XTP => Xanthosine 5'-phosphate. XTP + H2O <=> Xanthosine 5'-phosphate + Diphosphate (R02720, EC 3.6.1.66). Catalysed by XTP/dITP diphosphohydrolase: rdgB.
- dIDP <=> dITP. ATP + dIDP <=> ADP + dITP (R03530, EC 2.7.4.6). Catalysed by nucleoside-diphosphate kinase: FTO60_06555.
- dITP => 2'-Deoxyinosine 5'-phosphate. dITP + H2O <=> 2'-Deoxyinosine 5'-phosphate + Diphosphate (R03531, EC 3.6.1.66). Catalysed by XTP/dITP diphosphohydrolase: rdgB.
- 2',3'-Cyclic AMP => 3'-AMP. 2',3'-Cyclic AMP + H2O <=> 3'-AMP (R03537, EC 3.1.4.16). Catalysed by 2',3'-cyclic-nucleotide 2'-phosphodiesterase / 3'-nucleotidase: FTO60_09415, FTO60_13965; 2',3'-cyclic-nucleotide 2'-phosphodiesterase: FTO60_11180.
- 3'-AMP => Adenosine. 3'-AMP + H2O <=> Adenosine + Orthophosphate (R01562, EC 3.1.3.6). Catalysed by 2',3'-cyclic-nucleotide 2'-phosphodiesterase / 3'-nucleotidase: FTO60_09415, FTO60_13965; 5'/3'-nucleotidase: surE.
- 2',3'-Cyclic GMP => Guanosine 3'-phosphate. 2',3'-Cyclic GMP + H2O <=> Guanosine 3'-phosphate (R05135, EC 3.1.4.16). Catalysed by 2',3'-cyclic-nucleotide 2'-phosphodiesterase / 3'-nucleotidase: FTO60_09415, FTO60_13965; 2',3'-cyclic-nucleotide 2'-phosphodiesterase: FTO60_11180.
- Guanosine 3'-phosphate => Guanosine. Guanosine 3'-phosphate + H2O <=> Guanosine + Orthophosphate (R02148, EC 3.1.3.6). Catalysed by 2',3'-cyclic-nucleotide 2'-phosphodiesterase / 3'-nucleotidase: FTO60_09415, FTO60_13965; 5'/3'-nucleotidase: surE.
- Sulfate => Adenylyl sulfate. ATP + Sulfate <=> Diphosphate + Adenylyl sulfate (R00529, EC 2.7.7.4). Catalysed by sulfate adenylyltransferase: FTO60_13080.

This pathway is Purine metabolism - Octadecabacter sp. SW4.
KEGG pathway oct00230
Class: Metabolism > Nucleotide metabolism

[Modules complete in this genome]
- De novo purine biosynthesis, PRPP + glutamine => IMP (M00048)
- Adenine ribonucleotide biosynthesis, IMP => ADP,ATP (M00049)
- Guanine ribonucleotide biosynthesis, IMP => GDP,GTP (M00050)
- PRPP biosynthesis, ribose-5P => PRPP (M00005)
- Guanine ribonucleotide degradation, GMP => Urate (M00959)
- Adenine ribonucleotide degradation, AMP => Urate (M00958)
